[NiFe] hydrogenase maturation in Streptomyces swartbergensis

Class: Protein modification. Proteins placed by automatic annotation (unreviewed entries).

Member. Genes: CA983_00045 (A0A243SBF4)
  C-terminal L-cysteinyl-[HypE protein] + carbamoyl phosphate + ATP + H2O = C-terminal S-carboxamide-L-cysteinyl-[HypE protein] + AMP + phosphate + diphosphate + H(+) [RHEA:55636]
